A KEGG organism pathway
Organism: Dermabacter hominis (Prokaryotes > Bacteria > Actinomycetota > Dermabacter)
Projected from a reference pathway through KEGG orthologs, so not all of it need apply to this organism.

Interactions and regulation (reference wiring, genes placed by orthology):
- Key: -> activation, -| inhibition, => induced expression, =| repressed expression, --- binding, -+- dissociation, ..> indirect effect, -/- lost interaction, ... state change.
- ptsP -> CYJ49_004970 [ptsH] (phosphorylation)
- CYJ49_004970 [ptsH] -> the complex of CYJ49_007135 [crr] + CYJ49_007140 [ptsG]; nagE; CYJ49_007135 [crr]; CYJ49_004965 [cmtB]; the complex of CYJ49_004930 [srlE] + CYJ49_004935 [srlB] + CYJ49_004925 [srlA]; the complex of CYJ49_004905 [gatB]/CYJ49_007965 [gatB] + CYJ49_004900 [gatC] + CYJ49_004895 [gatA]/CYJ49_009965 [gatA] (phosphorylation)
- The complex of CYJ49_007135 [crr] + CYJ49_007140 [ptsG] is linked to D-Glucose 6-phosphate (relation type not given)
- nagE is linked to N-Acetyl-D-glucosamine 6-phosphate (relation type not given)
- CYJ49_007135 [crr] is linked to Maltose 6'-phosphate/D-Glucose 6-phosphate (relation type not given)
- CYJ49_007135 [crr] is linked to Arbutin 6-phosphate/Salicin 6-phosphate/6-Phospho-beta-D-glucosyl-(1,4)-D-glucose (relation type not given)
- CYJ49_007135 [crr] is linked to N-Acetylmuramic acid 6-phosphate (relation type not given)
- CYJ49_007135 [crr] is linked to alpha,alpha'-Trehalose 6-phosphate (relation type not given)
- The complex of CYJ49_004905 [gatB]/CYJ49_007965 [gatB] + CYJ49_004900 [gatC] + CYJ49_004895 [gatA]/CYJ49_009965 [gatA] is linked to Galactitol 1-phosphate (relation type not given)
- The complex of CYJ49_004930 [srlE] + CYJ49_004935 [srlB] + CYJ49_004925 [srlA] is linked to Sorbitol 6-phosphate (relation type not given)
- CYJ49_004965 [cmtB] is linked to D-Mannitol 1-phosphate (relation type not given)
- D-Glucose is linked to the complex of CYJ49_007135 [crr] + CYJ49_007140 [ptsG] (relation type not given)
- N-Acetyl-D-glucosamine is linked to nagE (relation type not given)
- Maltose/D-Glucose is linked to CYJ49_007135 [crr] (relation type not given)
- Arbutin/Salicin/Cellobiose is linked to CYJ49_007135 [crr] (relation type not given)
- alpha,alpha-Trehalose is linked to CYJ49_007135 [crr] (relation type not given)
- N-Acetylmuramate is linked to CYJ49_007135 [crr] (relation type not given)
- D-Sorbitol is linked to the complex of CYJ49_004930 [srlE] + CYJ49_004935 [srlB] + CYJ49_004925 [srlA] (relation type not given)
- Galactitol is linked to the complex of CYJ49_004905 [gatB]/CYJ49_007965 [gatB] + CYJ49_004900 [gatC] + CYJ49_004895 [gatA]/CYJ49_009965 [gatA] (relation type not given)
- Mannitol is linked to CYJ49_004965 [cmtB] (relation type not given)

Genes:
- ptsP (CYJ49_004975): phosphoenolpyruvate--protein phosphotransferase [K08483; EC 2.7.3.9]
- CYJ49_004970: HPr family phosphocarrier protein [K02784]
- CYJ49_007135: PTS glucose transporter subunit IIA [K02777; EC 2.7.1.-]
- CYJ49_007140: PTS transporter subunit EIIC [K02779; EC 2.7.1.199]
- nagE (CYJ49_002290): N-acetylglucosamine-specific PTS transporter subunit IIBC [K02804; EC 2.7.1.193]
- CYJ49_004965: PTS sugar transporter subunit IIA [K02798; EC 2.7.1.197]
- CYJ49_004935: PTS glucitol/sorbitol transporter subunit IIA [K02781; EC 2.7.1.198]
- CYJ49_004930: PTS glucitol/sorbitol transporter subunit IIB [K02782; EC 2.7.1.198]
- CYJ49_004925: PTS glucitol/sorbitol transporter subunit IIC [K02783]
- CYJ49_004895: PTS sugar transporter subunit IIA [K02773; EC 2.7.1.200]
- CYJ49_009965: PTS sugar transporter subunit IIA [K02773; EC 2.7.1.200]
- CYJ49_004905: PTS sugar transporter subunit IIB [K02774; EC 2.7.1.200]
- CYJ49_007965: PTS lactose transporter subunit IIB [K02774; EC 2.7.1.200]
- CYJ49_004900: PTS transporter subunit IIC [K02775]

The pathway described above: Phosphotransferase system (PTS) - Dermabacter hominis
KEGG pathway dhm02060
Class: Environmental Information Processing > Membrane transport
